Bacterial chemotaxis - Zobellia galactanivorans
KEGG pathway zga02030
Organism: Zobellia galactanivorans (Prokaryotes > Bacteria > Bacteroidota > Zobellia)
Derived from the reference map by orthology, which does not show that the pathway is active here.
Class: Cellular Processes > Cell motility

Interactions and regulation (reference wiring, genes placed by orthology)
Key: -> activation, -| inhibition, => induced expression, =| repressed expression, --- binding, -+- dissociation, ..> indirect effect, -/- lost interaction, ... state change.
D-Ribose -> rbsB

Genes
rbsB (ZOBELLIA_4260): Ribose ABC importer, periplasmic component [K10439]
ZOBELLIA_3901: Two-component system hybrid-Sensor histidine kinase/Chemotaxis proteins [K13924; EC 2.1.1.80, 3.1.1.61]
